L-homocysteine biosynthesis in Streptosporangium subroseum

Class: Amino-acid biosynthesis. Proteins placed by automatic annotation (unreviewed entries).

Sub-pathway: L-homocysteine from S-adenosyl-L-homocysteine
Step 1 of 1: adenosylhomocysteinase (EC 3.13.2.1). Genes: ahcY (SAMN05216276_107536, A0A239NYU5), SAMN05216276_107537 (A0A239P0W5)
  S-adenosyl-L-homocysteine + H2O = L-homocysteine + adenosine [RHEA:21708]
